Riboflavin metabolism - Ehrlichia ruminantium Welgevonden (France)
KEGG pathway erw00740
Organism: Ehrlichia ruminantium Welgevonden (France) (Prokaryotes > Bacteria > Alphaproteobacteria > Ehrlichia)
The steps and any description are KEGG's general ones. This genome's genes are matched to them by orthology.
Class: Metabolism > Metabolism of cofactors and vitamins

Riboflavin biosynthesis, plants and bacteria, GTP => riboflavin/FMN/FAD (module M00125, partly present)
1. GTP => 2,5-Diamino-6-(5-phospho-D-ribosylamino)pyrimidin-4(3H)-one. GTP + 4 H2O <=> Formate + 2,5-Diamino-6-(5-phospho-D-ribosylamino)pyrimidin-4(3H)-one + 2 Orthophosphate (R00425, EC 3.5.4.25). Catalysed by GTP cyclohydrolase II: ribA (ERWE_CDS_00180).
2. 2,5-Diamino-6-(5-phospho-D-ribosylamino)pyrimidin-4(3H)-one => 5-Amino-6-(5'-phosphoribosylamino)uracil. 2,5-Diamino-6-(5-phospho-D-ribosylamino)pyrimidin-4(3H)-one + H2O <=> 5-Amino-6-(5'-phosphoribosylamino)uracil + Ammonia (R03459, EC 3.5.4.26). Catalysed by diaminohydroxyphosphoribosylaminopyrimidine deaminase / 5-amino-6-(5-phosphoribosylamino)uracil reductase: ribD (ERWE_CDS_01110).
3. 5-Amino-6-(5'-phosphoribosylamino)uracil => 5-Amino-6-(5'-phospho-D-ribitylamino)uracil. 5-Amino-6-(5'-phospho-D-ribitylamino)uracil + NADP+ <=> 5-Amino-6-(5'-phosphoribosylamino)uracil + NADPH + H+ (R03458, EC 1.1.1.193). Catalysed by diaminohydroxyphosphoribosylaminopyrimidine deaminase / 5-amino-6-(5-phosphoribosylamino)uracil reductase: ribD.
4. 5-Amino-6-(5'-phospho-D-ribitylamino)uracil => 5-Amino-6-(1-D-ribitylamino)uracil. Reaction R07280. No gene is listed for this step.
5. New starting compound: D-Ribulose 5-phosphate => L-3,4-Dihydroxybutan-2-one 4-phosphate. D-Ribulose 5-phosphate <=> L-3,4-Dihydroxybutan-2-one 4-phosphate + Formate (R07281, EC 4.1.99.12). Catalysed by 3,4-dihydroxy 2-butanone 4-phosphate synthase: ribB (ERWE_CDS_00750).
6. 5-Amino-6-(1-D-ribitylamino)uracil + L-3,4-Dihydroxybutan-2-one 4-phosphate => 6,7-Dimethyl-8-(D-ribityl)lumazine. 5-Amino-6-(1-D-ribitylamino)uracil + L-3,4-Dihydroxybutan-2-one 4-phosphate <=> 6,7-Dimethyl-8-(D-ribityl)lumazine + 2 H2O + Orthophosphate (R04457, EC 2.5.1.78). Catalysed by 6,7-dimethyl-8-ribityllumazine synthase: ribH (ERWE_CDS_03180).
7. 6,7-Dimethyl-8-(D-ribityl)lumazine => Riboflavin. 2 6,7-Dimethyl-8-(D-ribityl)lumazine <=> Riboflavin + 5-Amino-6-(1-D-ribitylamino)uracil (R00066, EC 2.5.1.9). Catalysed by riboflavin synthase: ribE (ERWE_CDS_07790).
8. Riboflavin => FMN. ATP + Riboflavin <=> ADP + FMN (R00549, EC 2.7.1.26). Catalysed by riboflavin kinase / FMN adenylyltransferase: ribF (ERWE_CDS_08610).
9. FMN => FAD. ATP + FMN <=> Diphosphate + FAD (R00161, EC 2.7.7.2). Catalysed by riboflavin kinase / FMN adenylyltransferase: ribF.
